CMP-3-deoxy-D-manno-octulosonate biosynthesis in Xenorhabdus bovienii str. kraussei Quebec

Class: Nucleotide-sugar biosynthesis. Proteins placed by automatic annotation (unreviewed entries).

Sub-pathway: CMP-3-deoxy-D-manno-octulosonate from 3-deoxy-D-manno-octulosonate and CTP
Step 1 of 1: 3-deoxy-manno-octulosonate cytidylyltransferase (EC 2.7.7.38). Genes: kdsB (XBKQ1_2650010, A0A077PL70)
  3-deoxy-alpha-D-manno-oct-2-ulosonate + CTP = CMP-3-deoxy-beta-D-manno-octulosonate + diphosphate [RHEA:23448]
